# Drug metabolism - other enzymes - Lytechinus pictus (painted urchin)
KEGG pathway lpic00983
Organism: Lytechinus pictus (painted urchin) (Eukaryotes > Animals > other Deuterostomes > Echinoderms)
Genes are placed on KEGG's reference pathway by orthology. The organism may not use every step.
Class: Metabolism > Xenobiotics biodegradation and metabolism

Reactions
Capecitabine (JAN/USP/INN) => 5'-Deoxy-5-fluorocytidine. Capecitabine + H2O <=> 5'-Deoxy-5-fluorocytidine + 1-Pentanol + CO2 (R08220, EC 3.1.1.1). Catalysed by carboxylesterase 1: 129257327.
5'-Deoxy-5-fluorocytidine => Doxifluridine (JP19/INN). 5'-Deoxy-5-fluorocytidine + H2O <=> 5'-Deoxy-5-fluorouridine + Ammonia (R08221, EC 3.5.4.5). Catalysed by cytidine deaminase: 129276170.
Doxifluridine (JP19/INN) => Fluorouracil (JP19/USP/INN). 5'-Deoxy-5-fluorouridine + Orthophosphate <=> 5-FU + 5-Deoxyribose-1-phosphate (R08222, EC 2.4.2.4). Catalysed by thymidine phosphorylase: 129282480, 129282650.
Fluorouracil (JP19/USP/INN) => 5,6-Dihydro-5-fluorouracil. 5-FU + NADPH + H+ <=> 5,6-Dihydro-5-fluorouracil + NADP+ (R08226, EC 1.3.1.2). Catalysed by dihydropyrimidine dehydrogenase (NADP+): 129270931.
5,6-Dihydro-5-fluorouracil => alpha-Fluoro-beta-ureidopropionic acid. 5,6-Dihydro-5-fluorouracil + H2O <=> alpha-Fluoro-beta-ureidopropionic acid (R08227, EC 3.5.2.2). Catalysed by dihydropyrimidinase: 129263304.
alpha-Fluoro-beta-ureidopropionic acid => alpha-Fluoro-beta-alanine. alpha-Fluoro-beta-ureidopropionic acid + H2O <=> alpha-Fluoro-beta-alanine + CO2 + Ammonia (R08228, EC 3.5.1.6). Catalysed by beta-ureidopropionase: 129254828.
Fluorouracil (JP19/USP/INN) <=> 5-Fluorouridine. 5-FU + alpha-D-Ribose 1-phosphate <=> 5-Fluorouridine + Orthophosphate (R08229, EC 2.4.2.3). Catalysed by uridine phosphorylase: 129257553.
5-Fluorouridine => 5-Fluorouridine monophosphate. 5-Fluorouridine + ATP <=> 5-Fluorouridine monophosphate + ADP (R08232, EC 2.7.1.48). Catalysed by uridine kinase: 129278023, 129278044, 129280483, 129280778.
5-Fluorouridine monophosphate => 5-Fluorouridine diphosphate. ATP + 5-Fluorouridine monophosphate <=> ADP + 5-Fluorouridine diphosphate (R11891, EC 2.7.4.14). Catalysed by UMP-CMP kinase: 129270864.
5-Fluorouridine diphosphate => 5-Fluorodeoxyuridine diphosphate. 5-Fluorodeoxyuridine diphosphate + Thioredoxin disulfide + H2O <=> 5-Fluorouridine diphosphate + Thioredoxin (R11893, EC 1.17.4.1). Catalysed by ribonucleoside-diphosphate reductase subunit M1: 129260829; ribonucleoside-diphosphate reductase subunit M2: 129270812, 129270813, 129280714.
5-Fluorodeoxyuridine diphosphate => 5-Fluorodeoxyuridine triphosphate. ATP + 5-Fluorodeoxyuridine diphosphate <=> ADP + 5-Fluorodeoxyuridine triphosphate (R11895, EC 2.7.4.6). Catalysed by nucleoside-diphosphate kinase: 129261022, 129268597, 129278877, 129279150, 129280528.
5-Fluorodeoxyuridine triphosphate => 5-Fluorodeoxyuridine monophosphate. 5-Fluorodeoxyuridine triphosphate + H2O <=> 5-Fluorodeoxyuridine monophosphate + Diphosphate (R11896, EC 3.6.1.23). Catalysed by dUTP diphosphatase: 129256782, 129256783.
5-Fluorodeoxyuridine monophosphate => 5-Fluorodeoxyuridine diphosphate. ATP + 5-Fluorodeoxyuridine monophosphate <=> ADP + 5-Fluorodeoxyuridine diphosphate (R11892, EC 2.7.4.14). Catalysed by UMP-CMP kinase: 129270864.
5-Fluorouridine diphosphate => 5-Fluorouridine triphosphate. ATP + 5-Fluorouridine diphosphate <=> ADP + 5-Fluorouridine triphosphate (R11894, EC 2.7.4.6). Catalysed by nucleoside-diphosphate kinase: 129261022, 129268597, 129278877, 129279150, 129280528.
Fluorouracil (JP19/USP/INN) <=> Floxuridine (USP/INN). 5-FU + 2-Deoxy-D-ribose 1-phosphate <=> 5-Fluorodeoxyuridine + Orthophosphate (R08230, EC 2.4.2.4). Catalysed by thymidine phosphorylase: 129282480, 129282650.
Floxuridine (USP/INN) => 5-Fluorodeoxyuridine monophosphate. 5-Fluorodeoxyuridine + ATP <=> 5-Fluorodeoxyuridine monophosphate + ADP (R08233, EC 2.7.1.21). Catalysed by thymidine kinase: 129254181, 129269459.
Fluorouracil (JP19/USP/INN) => 5-Fluorouridine monophosphate. 5-FU + 5-Phospho-alpha-D-ribose 1-diphosphate <=> 5-Fluorouridine monophosphate + Diphosphate (R08231, EC 2.4.2.10). Catalysed by uridine monophosphate synthetase: 129268287.
Mercaptopurine (INN) => 6-Thiourate. 6-Mercaptopurine + 2 H2O + 2 Oxygen <=> 6-Thiourate + 2 Hydrogen peroxide (R08235, EC 1.17.3.2). Catalysed by xanthine dehydrogenase/oxidase: 129254440, 129254936, 129254937, 129264472, 129264825, 129281843.
Mercaptopurine (INN) => 6-Methylmercaptopurine. 6-Mercaptopurine + S-Adenosyl-L-methionine <=> 6-Methylmercaptopurine + S-Adenosyl-L-homocysteine (R08236, EC 2.1.1.67). Catalysed by thiopurine S-methyltransferase: 129253580, 129253619, 129254852, 129256423, 129257533, 129276270, 129279796, 129282506.
6-Methylmercaptopurine => 6-Methylthiopurine 5'-monophosphate ribonucleotide. 6-Methylmercaptopurine + 5-Phospho-alpha-D-ribose 1-diphosphate <=> 6-Methylthiopurine 5'-monophosphate ribonucleotide + Diphosphate (R08238, EC 2.4.2.8). Catalysed by hypoxanthine phosphoribosyltransferase: 129274905, 129274906.
Mercaptopurine (INN) => 6-Thioinosine-5'-monophosphate. 6-Mercaptopurine + 5-Phospho-alpha-D-ribose 1-diphosphate <=> 6-Thioinosine-5'-monophosphate + Diphosphate (R08237, EC 2.4.2.8). Catalysed by hypoxanthine phosphoribosyltransferase: 129274905, 129274906.
6-Thioinosine-5'-monophosphate => 6-Methylthiopurine 5'-monophosphate ribonucleotide. 6-Thioinosine-5'-monophosphate + S-Adenosyl-L-methionine <=> 6-Methylthiopurine 5'-monophosphate ribonucleotide + S-Adenosyl-L-homocysteine (R08239, EC 2.1.1.67). Catalysed by thiopurine S-methyltransferase: 129253580, 129253619, 129254852, 129256423, 129257533, 129276270, 129279796, 129282506.
6-Thioinosine-5'-monophosphate => 6-Thioxanthine 5'-monophosphate. 6-Thioinosine-5'-monophosphate + NAD+ + H2O <=> 6-Thioxanthine 5'-monophosphate + NADH + H+ (R08240, EC 1.1.1.205). Catalysed by IMP dehydrogenase: 129255570.
6-Thioxanthine 5'-monophosphate => 6-Thioguanosine monophosphate. 6-Thioxanthine 5'-monophosphate + ATP + L-Glutamine + H2O <=> 6-Thioguanosine monophosphate + AMP + Diphosphate + L-Glutamate (R08244, EC 6.3.5.2). Catalysed by GMP synthase (glutamine-hydrolysing): 129276751.
6-Thioguanosine monophosphate => 6-Methylthioguanosine monophosphate. 6-Thioguanosine monophosphate + S-Adenosyl-L-methionine <=> 6-Methylthioguanosine monophosphate + S-Adenosyl-L-homocysteine (R08246, EC 2.1.1.67). Catalysed by thiopurine S-methyltransferase: 129253580, 129253619, 129254852, 129256423, 129257533, 129276270, 129279796, 129282506.
6-Mercaptopurine ribonucleoside triphosphate => 6-Thioinosine-5'-monophosphate. 6-Mercaptopurine ribonucleoside triphosphate + H2O <=> 6-Thioinosine-5'-monophosphate + Diphosphate (R08243, EC 3.6.1.66). Catalysed by XTP/dITP diphosphohydrolase: 129278019.
Tioguanine (INN) => 6-Thioguanosine monophosphate. Thioguanine + 5-Phospho-alpha-D-ribose 1-diphosphate <=> 6-Thioguanosine monophosphate + Diphosphate (R08245, EC 2.4.2.8). Catalysed by hypoxanthine phosphoribosyltransferase: 129274905, 129274906.
N-Acetylisoniazid => Isonicotinic acid + Acetylhydrazine. N-Acetylisoniazid + H2O <=> Acetylhydrazine + Isonicotinic acid (R08249, EC 3.1.1.1). Catalysed by carboxylesterase 1: 129257327.
Hepatotoxins => R-S-Glutathione. Hepatotoxins + Glutathione <=> R-S-Glutathione (R11905, EC 2.5.1.18). Catalysed by glutathione S-transferase: 129253721, 129254489, 129254687, 129256146, 129258295, 129258435, 129258527, 129258575, 129259111, 129259112, 129259188, 129259322, 129261120, 129265888, 129266810, 129270912, 129272678, 129272689, 129272700, 129272850, 129273534, 129274675, 129274719, 129274731, 129276271, 129277194, 129277470, 129277660, 129278360, 129278361, 129281355, 129281743, 129284222; glutathione S-transferase P: 129260511, 129271529.
Isoniazid (JP19/USP/INN) => Hydrazine + Isonicotinic acid. Isoniazid + H2O <=> Isonicotinic acid + Hydrazine (R08251, EC 3.1.1.1). Catalysed by carboxylesterase 1: 129257327.
Irinotecan (INN) => SN-38. Irinotecan + H2O <=> SN-38 + 1,4'-Bipiperidine-1'-carboxylic acid (R08255, EC 3.1.1.1). Catalysed by carboxylesterase 1: 129257327.
SN-38 => SN38 glucuronide. SN-38 + UDP-glucuronate <=> SN38 glucuronide + UDP (R08259, EC 2.4.1.17). Catalysed by glucuronosyltransferase: 129253996, 129254307, 129254308, 129254309, 129254968, 129256125, 129256477, 129256649, 129257127, 129258812, 129259001, 129259004, 129259319, 129260551, 129260552, 129260609, 129260624, 129260864, 129260882, 129260954, 129262590, 129265013, 129265879, 129266163, 129266423, 129266446, 129266721, 129266726, 129267360, 129267754, 129268290, 129268792, 129268795, 129270754, 129270893, 129271239, 129271694, 129271696, 129271937, 129271940, 129272151, 129272161, 129272870, 129273308, 129274344, 129274575, 129274650, 129274753, 129274756, 129277213, 129277489, 129278303, 129278792, 129280367, 129282516, 129282550, 129282966, 129282969.
SN38 glucuronide => SN-38. SN38 glucuronide + H2O <=> SN-38 + D-Glucuronate (R08260, EC 3.2.1.31). Catalysed by beta-glucuronidase: 129257154.
NPC => SN-38. NPC + H2O <=> SN-38 + 4-Amino-1-piperidinecarboxylic acid (R08258, EC 3.1.1.1). Catalysed by carboxylesterase 1: 129257327.

Compounds on the reference map, across all species
NAD+; NADP+; R-S-Glutathione; 6-Mercaptopurine; 5-Fluorodeoxyuridine monophosphate; 6-Thioinosine-5'-monophosphate; Hydrazine; Fluoroacetate; Azathioprine; Isoniazid; Isonicotinic acid; Acetylhydrazine; N-Acetylisoniazid; Thioguanine; 5-FU; SN-38; SN38 glucuronide; 5-Fluorodeoxyuridine; Capecitabine; Tegafur; 5'-Deoxy-5-fluorouridine; Carmofur; APC; NPC; 6-Thiourate; 6-Methylmercaptopurine; 6-Methylthiopurine 5'-monophosphate ribonucleotide; 6-Mercaptopurine ribonucleoside 5'-diphosphate; 6-Mercaptopurine ribonucleoside triphosphate; 6-Thioxanthine 5'-monophosphate; 6-Thioguanosine monophosphate; 6-Methylthioguanosine monophosphate; 1-Methyl-4-nitroimidazole; N,N'-Diacetylhydrazine; Isonicotinylglycine; Isoniazid pyruvate; Isoniazid alpha-ketoglutaric acid; 5,6-Dihydro-5-fluorouracil; alpha-Fluoro-beta-ureidopropionic acid; alpha-Fluoro-beta-alanine; 5-Fluorouridine; 5-Fluorouridine monophosphate; 5'-Deoxy-5-fluorocytidine; Irinotecan; 5-Fluorouridine diphosphate; 5-Fluorouridine triphosphate; 5-Fluorodeoxyuridine diphosphate; 5-Fluorodeoxyuridine triphosphate; Isonicotinoyl radical; Hepatotoxins; Isonicotinoyl-NAD adduct; Isonicotinoyl-NADP adduct
